A KEGG organism pathway
Organism: Venatoribacter cucullus (Prokaryotes > Bacteria > other Gammaproteobacteria > Venatoribacter)
Projected from a reference pathway through KEGG orthologs, so not all of it need apply to this organism.

## Reaction sequence 1
Step 1: Phosphatidate => CDP-diacylglycerol. CTP + Phosphatidate <=> Diphosphate + CDP-diacylglycerol (R01799, EC 2.7.7.41). Catalysed by phosphatidate cytidylyltransferase: GJQ55_09260.
Step 2: CDP-diacylglycerol => Phosphatidylserine. CDP-diacylglycerol + L-Serine <=> CMP + Phosphatidylserine (R01800, EC 2.7.8.8). Catalysed by CDP-diacylglycerol---serine O-phosphatidyltransferase: pssA (GJQ55_11425).
Step 3: Phosphatidylserine => Phosphatidylethanolamine. Phosphatidylserine <=> Phosphatidylethanolamine + CO2 (R02055, EC 4.1.1.65). Catalysed by phosphatidylserine decarboxylase: psd (GJQ55_01770).

## Further reactions
- Phosphatidylcholine => 1-Acyl-sn-glycero-3-phosphocholine. Phosphatidylcholine + H2O <=> 1-Acyl-sn-glycero-3-phosphocholine + Fatty acid (R01315, EC 3.1.1.4). Catalysed by phospholipase A1/A2: GJQ55_04810.
- Phosphatidylcholine => 2-Acyl-sn-glycero-3-phosphocholine. Phosphatidylcholine + H2O <=> 2-Acyl-sn-glycero-3-phosphocholine + Fatty acid (R01316, EC 3.1.1.32). Catalysed by phospholipase A1/A2: GJQ55_04810.
- sn-Glycero-3-phosphocholine => sn-Glycerol 3-phosphate + Choline. sn-Glycero-3-phosphocholine + H2O <=> Choline + sn-Glycerol 3-phosphate (R01030, EC 3.1.4.46). Catalysed by glycerophosphoryl diester phosphodiesterase: GJQ55_12070, GJQ55_06840.
- sn-Glycerol 3-phosphate <=> Glycerone phosphate. sn-Glycerol 3-phosphate + NAD+ <=> Glycerone phosphate + NADH + H+ (R00842, EC 1.1.1.94). Catalysed by glycerol-3-phosphate dehydrogenase (NAD(P)+): GJQ55_07250.
- 1-Acyl-sn-glycerol 3-phosphate => Phosphatidate. Phosphatidate + CoA <=> 1-Acyl-sn-glycerol 3-phosphate + Acyl-CoA (R02241, EC 2.3.1.51). Catalysed by 1-acyl-sn-glycerol-3-phosphate acyltransferase: GJQ55_00030, GJQ55_00680.
- sn-Glycerol 3-phosphate <=> Glycerone phosphate. sn-Glycerol 3-phosphate + NADP+ <=> Glycerone phosphate + NADPH + H+ (R00844, EC 1.1.1.94). Catalysed by glycerol-3-phosphate dehydrogenase (NAD(P)+): GJQ55_07250.
- sn-Glycerol 3-phosphate <=> Glycerone phosphate. sn-Glycerol 3-phosphate + FAD <=> Glycerone phosphate + FADH2 (R00848, EC 1.1.5.3). Catalysed by glycerol-3-phosphate dehydrogenase: GJQ55_05885.
- sn-Glycerol 3-phosphate => 1-Acyl-sn-glycerol 3-phosphate. sn-Glycerol 3-phosphate + Acyl-CoA <=> 1-Acyl-sn-glycerol 3-phosphate + CoA (R00851, EC 2.3.1.15). Catalysed by glycerol-3-phosphate O-acyltransferase: plsB (GJQ55_03605).
- Phosphatidylserine => 2-Acyl-sn-glycero-3-phosphoserine. Phosphatidylserine + H2O <=> 2-Acyl-sn-glycero-3-phosphoserine + Fatty acid (R04034, EC 3.1.1.32). Catalysed by phospholipase A1/A2: GJQ55_04810.
- Phosphatidylethanolamine => 1-Acyl-sn-glycero-3-phosphoethanolamine. Phosphatidylethanolamine + H2O <=> 1-Acyl-sn-glycero-3-phosphoethanolamine + Fatty acid (R02053, EC 3.1.1.4). Catalysed by phospholipase A1/A2: GJQ55_04810.
- sn-Glycero-3-phosphoethanolamine => Ethanolamine + sn-Glycerol 3-phosphate. sn-Glycero-3-phosphoethanolamine + H2O <=> Ethanolamine + sn-Glycerol 3-phosphate (R01470, EC 3.1.4.46). Catalysed by glycerophosphoryl diester phosphodiesterase: GJQ55_12070, GJQ55_06840.
- Phosphatidylethanolamine => 2-Acyl-sn-glycero-3-phosphoethanolamine. Phosphatidylethanolamine + H2O <=> 2-Acyl-sn-glycero-3-phosphoethanolamine + Fatty acid (R02054, EC 3.1.1.32). Catalysed by phospholipase A1/A2: GJQ55_04810.
- CDP-diacylglycerol => Phosphatidylglycerophosphate. CDP-diacylglycerol + sn-Glycerol 3-phosphate <=> CMP + Phosphatidylglycerophosphate (R01801, EC 2.7.8.5). Catalysed by CDP-diacylglycerol---glycerol-3-phosphate 3-phosphatidyltransferase: pgsA (GJQ55_06450).
- Phosphatidylglycerophosphate => Phosphatidylglycerol. Phosphatidylglycerophosphate + H2O <=> Phosphatidylglycerol + Orthophosphate (R02029, EC 3.1.3.27). Catalysed by phosphatidylglycerophosphatase A: GJQ55_11805.
- Phosphatidylglycerol => Cardiolipin. 2 Phosphatidylglycerol <=> Cardiolipin + Glycerol (R07390, EC 2.7.8.-). Catalysed by cardiolipin synthase A/B: cls (GJQ55_07760).
- Phosphatidylglycerol => Cardiolipin. Phosphatidylglycerol + Phosphatidylethanolamine <=> Cardiolipin + Ethanolamine (R11062, EC 2.7.8.-). Catalysed by cardiolipin synthase C: GJQ55_03135.

This pathway is Glycerophospholipid metabolism - Venatoribacter cucullus.
KEGG pathway vcw00564
Class: Metabolism > Lipid metabolism

## Modules complete in this genome
- Phosphatidylethanolamine (PE) biosynthesis, PA => PS => PE (M00093)
